A KEGG organism pathway
Organism: Pseudemcibacter aquimaris (Prokaryotes > Bacteria > Alphaproteobacteria > Pseudemcibacter)
Genes are placed on KEGG's reference pathway by orthology. The organism may not use every step.

[Reaction sequence 1]
1. Propanoyl-CoA => (S)-Methylmalonyl-CoA. ATP + Propanoyl-CoA + HCO3- <=> ADP + Orthophosphate + (S)-Methylmalonyl-CoA (R01859, EC 6.4.1.3). Catalysed by propionyl-CoA carboxylase alpha subunit: KW060_03280; propionyl-CoA carboxylase beta subunit: KW060_03275.
2. (S)-Methylmalonyl-CoA <=> (R)-Methylmalonyl-CoA. (R)-Methylmalonyl-CoA <=> (S)-Methylmalonyl-CoA (R02765, EC 5.1.99.1). Catalysed by methylmalonyl-CoA/ethylmalonyl-CoA epimerase: mce (KW060_05400).
3. (R)-Methylmalonyl-CoA <=> Succinyl-CoA (R00833, EC 5.4.99.2). Catalysed by methylmalonyl-CoA mutase: scpA (KW060_01305).

[Further reactions]
* Propenoyl-CoA <=> 3-Hydroxypropionyl-CoA. 3-Hydroxypropionyl-CoA <=> Propenoyl-CoA + H2O (R03045, EC 4.2.1.17). Catalysed by 3-hydroxyacyl-CoA dehydrogenase / enoyl-CoA hydratase / 3-hydroxybutyryl-CoA epimerase / enoyl-CoA isomerase: fadB (KW060_12040).
* 3-Oxopropanoate => Acetyl-CoA. 3-Oxopropanoate + CoA + NAD+ <=> Acetyl-CoA + CO2 + NADH + H+ (R00705, EC 1.2.1.18, 1.2.1.27). Catalysed by malonate-semialdehyde dehydrogenase (acetylating) / methylmalonate-semialdehyde dehydrogenase: KW060_00990.
* 3-Oxopropanoate => Acetyl-CoA. 3-Oxopropanoate + CoA + NADP+ <=> Acetyl-CoA + CO2 + NADPH + H+ (R00706, EC 1.2.1.18). Catalysed by malonate-semialdehyde dehydrogenase (acetylating) / methylmalonate-semialdehyde dehydrogenase: KW060_00990.
* Propanoyl-CoA <=> Propionyladenylate. Propionyladenylate + CoA <=> AMP + Propanoyl-CoA (R00926, EC 6.2.1.1, 6.2.1.17). Catalysed by acetyl-CoA synthetase: acs (KW060_01155); propionyl-CoA synthetase: KW060_15110.
* Propionyladenylate <=> Propanoate. ATP + Propanoate <=> Diphosphate + Propionyladenylate (R01354, EC 6.2.1.1, 6.2.1.17). Catalysed by acetyl-CoA synthetase: acs; propionyl-CoA synthetase: KW060_15110.
* Enzyme N6-(dihydrolipoyl)lysine => Enzyme N6-(lipoyl)lysine. Enzyme N6-(dihydrolipoyl)lysine + NAD+ <=> Enzyme N6-(lipoyl)lysine + NADH + H+ (R07618, EC 1.8.1.4). Catalysed by dihydrolipoyl dehydrogenase: KW060_04760, lpdA (KW060_06675), lpdA (KW060_14660).
* 3-Oxopropanoate <=> beta-Alanine. L-Alanine + 3-Oxopropanoate <=> Pyruvate + beta-Alanine (R00907, EC 2.6.1.18). Catalysed by beta-alanine--pyruvate transaminase: KW060_00995.
* beta-Alanine <=> 3-Oxopropanoate. beta-Alanine + 2-Oxoglutarate <=> 3-Oxopropanoate + L-Glutamate (R00908, EC 2.6.1.19). Catalysed by 4-aminobutyrate aminotransferase / (S)-3-amino-2-methylpropionate transaminase / 5-aminovalerate transaminase: KW060_01020.
* Acetyl-CoA => Malonyl-CoA. ATP + Acetyl-CoA + HCO3- <=> ADP + Orthophosphate + Malonyl-CoA (R00742, EC 6.4.1.2). Catalysed by acetyl-CoA carboxylase, biotin carboxylase subunit: accC (KW060_09455); acetyl-CoA carboxylase carboxyl transferase subunit alpha: KW060_15390; acetyl-CoA carboxylase carboxyl transferase subunit beta: accD (KW060_02240); acetyl-CoA carboxylase biotin carboxyl carrier protein: accB (KW060_09450).
* (S)-Methylmalonate semialdehyde => Propanoyl-CoA. (S)-Methylmalonate semialdehyde + CoA + NAD+ <=> Propanoyl-CoA + CO2 + NADH + H+ (R00935, EC 1.2.1.27). Catalysed by malonate-semialdehyde dehydrogenase (acetylating) / methylmalonate-semialdehyde dehydrogenase: KW060_00990.
* Succinate <=> Succinyl-CoA. ATP + Succinate + CoA <=> ADP + Orthophosphate + Succinyl-CoA (R00405, EC 6.2.1.5). Catalysed by succinyl-CoA synthetase alpha subunit: sucD (KW060_14675); succinyl-CoA synthetase beta subunit: sucC (KW060_14680).

Name of this pathway: Propanoate metabolism - Pseudemcibacter aquimaris
KEGG pathway paqi00640
Class: Metabolism > Carbohydrate metabolism

[Modules complete in this genome]
* Propanoyl-CoA metabolism, propanoyl-CoA => succinyl-CoA (M00741)
